Pathway: Ascorbate and aldarate metabolism - Achromobacter deleyi
KEGG pathway ady00053
Organism: Achromobacter deleyi (Prokaryotes > Bacteria > Betaproteobacteria > Achromobacter)
The steps and any description are KEGG's general ones. This genome's genes are matched to them by orthology.
Class: Metabolism > Carbohydrate metabolism

Reactions:
- UDP-glucose => UDP-glucuronate. UDP-glucose + H2O + 2 NAD+ <=> UDP-glucuronate + 2 NADH + 2 H+ (R00286, EC 1.1.1.22). Catalysed by UDPglucose 6-dehydrogenase: HLG70_20630.
- L-Gulonate <=> L-Gulono-1,4-lactone. L-Gulono-1,4-lactone + H2O <=> L-Gulonate (R02933, EC 3.1.1.17). Catalysed by gluconolactonase: HLG70_26105, HLG70_00435, HLG70_07210, HLG70_08120, HLG70_09430.
- D-Glucuronolactone <=> D-Glucarate. D-Glucuronolactone + NAD+ + 2 H2O <=> D-Glucarate + NADH + H+ (R02957, EC 1.2.1.3). Catalysed by aldehyde dehydrogenase (NAD+): HLG70_25275, HLG70_10885.
- 5-Dehydro-4-deoxy-D-glucarate <=> 2,5-Dioxopentanoate. 5-Dehydro-4-deoxy-D-glucarate <=> 2,5-Dioxopentanoate + H2O + CO2 (R02279, EC 4.2.1.41). Catalysed by 5-dehydro-4-deoxyglucarate dehydratase: kdgD (HLG70_08130).
- 2,5-Dioxopentanoate <=> 2-Oxoglutarate. 2,5-Dioxopentanoate + NADP+ + H2O <=> 2-Oxoglutarate + NADPH + H+ (R00264, EC 1.2.1.26, 1.2.1.3). Catalysed by aldehyde dehydrogenase (NAD+): HLG70_25275, HLG70_10885; 2,5-dioxopentanoate dehydrogenase: HLG70_08135.
- 5-Dehydro-4-deoxy-D-glucarate <=> 2-Hydroxy-3-oxopropanoate + Pyruvate. 5-Dehydro-4-deoxy-D-glucarate <=> Pyruvate + 2-Hydroxy-3-oxopropanoate (R02754, EC 4.1.2.20). Catalysed by 2-dehydro-3-deoxyglucarate aldolase: garL (HLG70_03200), HLG70_04645.
- 2-Hydroxy-3-oxopropanoate + Pyruvate <=> 2-Dehydro-3-deoxy-D-glucarate (R03277, EC 4.1.2.20). Catalysed by 2-dehydro-3-deoxyglucarate aldolase: garL, HLG70_04645.
- L-Lyxonate => 2-Dehydro-3-deoxy-L-arabinonate. L-Lyxonate <=> 2-Dehydro-3-deoxy-L-arabinonate + H2O (R12761, EC 4.2.1.176). Catalysed by L-lyxonate dehydratase: HLG70_02410.
- 2-Dehydro-3-deoxy-L-arabinonate <=> 2,5-Dioxopentanoate. 2-Dehydro-3-deoxy-L-arabinonate <=> 2,5-Dioxopentanoate + H2O (R02278, EC 4.2.1.43). Catalysed by 2-keto-3-deoxy-L-arabinonate dehydratase: HLG70_02415.
- D-Galacturonate => D-Galactaro-1,5-lactone. D-Galacturonate + NAD+ <=> D-Galactaro-1,5-lactone + NADH + H+ (R10841, EC 1.1.1.203). Catalysed by uronate dehydrogenase: HLG70_25965, HLG70_26075.
- D-Galactarate <=> 5-Dehydro-4-deoxy-D-glucarate. D-Galactarate <=> 5-Dehydro-4-deoxy-D-glucarate + H2O (R05608, EC 4.2.1.42). Catalysed by galactarate dehydratase: garD (HLG70_08125).
- 3-Dehydro-L-gulonate => 3-Dehydro-L-gulonate 6-phosphate. 3-Dehydro-L-gulonate + ATP <=> 3-Dehydro-L-gulonate 6-phosphate + ADP (R07127, EC 2.7.1.53). Catalysed by L-xylulokinase: HLG70_04705.

Compounds on the reference map, across all species:
Pyruvate; 2-Oxoglutarate; UDP-glucose; Ascorbate; GDP-mannose; myo-Inositol; UDP-glucuronate; D-Glucuronate; D-Arabinose; D-Xylulose 5-phosphate; L-Arabinose; D-Galacturonate; 2,5-Dioxopentanoate; L-Arabinonate; D-Tagaturonate; UDP-D-galacturonate; 3-Dehydro-L-gulonate; D-Arabinono-1,4-lactone; 5-Dehydro-4-deoxy-D-glucarate; 2-Dehydro-3-deoxy-L-arabinonate; L-Gulonate; D-Glucarate; D-Arabinonate; D-Galactarate; L-Gulono-1,4-lactone; Monodehydroascorbate; L-Ribulose 5-phosphate; L-Arabinono-1,4-lactone; L-Galactono-1,4-lactone; 2-Hydroxy-3-oxopropanoate; Threonate; L-Galactose; GDP-L-galactose; D-Glucuronolactone; beta-D-Glucuronoside; 3-Dehydro-L-threonate; L-xylo-Hexulonolactone; L-Xylulose 5-phosphate; 2-Dehydro-3-deoxy-D-xylonate; 2-Dehydro-3-deoxy-D-glucarate; 1-Phospho-alpha-D-galacturonate; (4R,5S)-4,5,6-Trihydroxy-2,3-dioxohexanoate; D-Glucuronate 1-phosphate; L-Xylonate; L-Lyxonate; Dehydroascorbate; Dehydro-D-arabinono-1,4-lactone; 3-Dehydro-L-gulonate 6-phosphate; L-Gulose; L-Gulose 1-phosphate; GDP-L-gulose; beta-L-Galactose 1-phosphate; L-Galactonate; L-Ascorbate 6-phosphate; D-Galactaro-1,5-lactone; D-Galactaro-1,4-lactone; L-Galactono-1,5-lactone

Related pathways:
- Citrate cycle (TCA cycle); Pentose and glucuronate interconversions; Fructose and mannose metabolism; Amino sugar and nucleotide sugar metabolism; Glyoxylate and dicarboxylate metabolism
